Lysine biosynthesis - Bacteroides nordii
KEGG pathway bno00300
Organism: Bacteroides nordii (Prokaryotes > Bacteria > Bacteroidota > Bacteroides)
Derived from the reference map by orthology, which does not show that the pathway is active here.
Class: Metabolism > Amino acid metabolism

Lysine biosynthesis, DAP aminotransferase pathway, aspartate => lysine (module M00527, complete in this genome)
Step 1: L-Aspartate => 4-Phospho-L-aspartate. ATP + L-Aspartate <=> ADP + 4-Phospho-L-aspartate (R00480, EC 2.7.2.4). Catalysed by aspartate kinase: K8P02_10480; bifunctional aspartokinase / homoserine dehydrogenase 1: thrA (K8P02_21560).
Step 2: 4-Phospho-L-aspartate => L-Aspartate 4-semialdehyde. L-Aspartate 4-semialdehyde + Orthophosphate + NADP+ <=> 4-Phospho-L-aspartate + NADPH + H+ (R02291, EC 1.2.1.11). Catalysed by aspartate-semialdehyde dehydrogenase: K8P02_20440.
Step 3: L-Aspartate 4-semialdehyde => (2S,4S)-4-Hydroxy-2,3,4,5-tetrahydrodipicolinate. L-Aspartate 4-semialdehyde + Pyruvate <=> (2S,4S)-4-Hydroxy-2,3,4,5-tetrahydrodipicolinate + H2O (R10147, EC 4.3.3.7). Catalysed by 4-hydroxy-tetrahydrodipicolinate synthase: dapA (K8P02_07370).
Step 4: (2S,4S)-4-Hydroxy-2,3,4,5-tetrahydrodipicolinate => 2,3,4,5-Tetrahydrodipicolinate. 2,3,4,5-Tetrahydrodipicolinate + NAD+ + H2O <=> (2S,4S)-4-Hydroxy-2,3,4,5-tetrahydrodipicolinate + NADH + H+ (R04198, EC 1.17.1.8). Catalysed by 4-hydroxy-tetrahydrodipicolinate reductase: dapB (K8P02_19040). Alternatively: 2,3,4,5-Tetrahydrodipicolinate + NADP+ + H2O <=> (2S,4S)-4-Hydroxy-2,3,4,5-tetrahydrodipicolinate + NADPH + H+ (R04199, EC 1.17.1.8). Catalysed by 4-hydroxy-tetrahydrodipicolinate reductase: dapB.
Step 5: 2,3,4,5-Tetrahydrodipicolinate <=> LL-2,6-Diaminoheptanedioate. LL-2,6-Diaminoheptanedioate + 2-Oxoglutarate <=> 2,3,4,5-Tetrahydrodipicolinate + L-Glutamate + H2O (R07613, EC 2.6.1.83). Catalysed by LL-diaminopimelate aminotransferase: K8P02_05475, K8P02_13980.
Step 6: LL-2,6-Diaminoheptanedioate <=> meso-2,6-Diaminoheptanedioate (R02735, EC 5.1.1.7). Catalysed by diaminopimelate epimerase: dapF (K8P02_05480).
Step 7: meso-2,6-Diaminoheptanedioate => L-Lysine. meso-2,6-Diaminoheptanedioate <=> L-Lysine + CO2 (R00451, EC 4.1.1.20). Catalysed by diaminopimelate decarboxylase: lysA (K8P02_10475).

Further reactions
N-Succinyl-2-L-amino-6-oxoheptanedioate <=> N-Succinyl-LL-2,6-diaminoheptanedioate. N-Succinyl-LL-2,6-diaminoheptanedioate + 2-Oxoglutarate <=> N-Succinyl-2-L-amino-6-oxoheptanedioate + L-Glutamate (R04475, EC 2.6.1.17). Catalysed by acetylornithine/N-succinyldiaminopimelate aminotransferase: K8P02_20820.
L-2-Amino-6-oxoheptanedioate <=> meso-2,6-Diaminoheptanedioate. meso-2,6-Diaminoheptanedioate + NADP+ + H2O <=> L-2-Amino-6-oxoheptanedioate + Ammonia + NADPH + H+ (R02755, EC 1.4.1.16). Catalysed by diaminopimelate dehydrogenase: K8P02_13270.
meso-2,6-Diaminoheptanedioate => UDP-N-acetylmuramoyl-L-alanyl-gamma-D-glutamyl-meso-2,6-diaminopimelate. ATP + UDP-N-acetylmuramoyl-L-alanyl-D-glutamate + meso-2,6-Diaminoheptanedioate <=> ADP + Orthophosphate + UDP-N-acetylmuramoyl-L-alanyl-gamma-D-glutamyl-meso-2,6-diaminopimelate (R02788, EC 6.3.2.13). Catalysed by UDP-N-acetylmuramoyl-L-alanyl-D-glutamate--2,6-diaminopimelate ligase: K8P02_19745.
UDP-N-acetylmuramoyl-L-alanyl-gamma-D-glutamyl-meso-2,6-diaminopimelate => UDP-N-acetylmuramoyl-L-alanyl-D-glutamyl-6-carboxy-L-lysyl-D-alanyl-D-alanine. ATP + UDP-N-acetylmuramoyl-L-alanyl-gamma-D-glutamyl-meso-2,6-diaminopimelate + D-Alanyl-D-alanine <=> ADP + Orthophosphate + UDP-N-acetylmuramoyl-L-alanyl-D-glutamyl-6-carboxy-L-lysyl-D-alanyl-D-alanine (R04617, EC 6.3.2.10). Catalysed by Alr-MurF fusion protein: K8P02_00845; UDP-N-acetylmuramoyl-tripeptide--D-alanyl-D-alanine ligase: K8P02_20475.
L-Homoserine <=> L-Aspartate 4-semialdehyde. L-Homoserine + NAD+ <=> L-Aspartate 4-semialdehyde + NADH + H+ (R01773, EC 1.1.1.3). Catalysed by bifunctional aspartokinase / homoserine dehydrogenase 1: thrA.
L-Homoserine <=> L-Aspartate 4-semialdehyde. L-Homoserine + NADP+ <=> L-Aspartate 4-semialdehyde + NADPH + H+ (R01775, EC 1.1.1.3). Catalysed by bifunctional aspartokinase / homoserine dehydrogenase 1: thrA.

Modules complete in this genome
Lysine biosynthesis, DAP dehydrogenase pathway, aspartate => lysine (M00526)
Lysine biosynthesis, DAP aminotransferase pathway, aspartate => lysine (M00527)
